AGORA2 Enterobacter hormaechei ATCC 49162: Methionine and cysteine metabolism
Organism: Enterobacter hormaechei ATCC 49162
35 reactions and 46 genes.

- 2-Hydroxy-3-keto-5-methylthiopentenyl-1-phosphate => 2,3-diketo-5-methylthio-1-phosphopentane in the cytosol. 2-Hydroxy-3-keto-5-methylthiopentenyl-1-phosphate isomerase (EC 5.3.2.5), encoded by BH712_RS07820.
- 2,3-diketo-5-methylthio-1-phosphopentane + H2O => 1,2-Dihydroxy-5-(Methylthio)Pent-1-En-3-One + H+ + phosphate in the cytosol. Acireductone Synthase (Homo Sapiens), encoded by BH712_RS07820.
- 1,2-Dihydroxy-5-(Methylthio)Pent-1-En-3-One + O2 => 2-keto-4-methylthiobutyrate + Formate + H+ in the cytosol. Acireductone Dixoygenase 1 (Homo Sapiens), encoded by BH712_RS07825.
- 2-keto-4-methylthiobutyrate + L-glutamate => 2-Oxoglutarate + L-methionine in the cytosol. 2-keto-4-methylthiobutyrate transamination (EC 2.6.1.5, 2.6.1.57), encoded by BH712_RS07810.
- 2-Oxoglutarate + L-cysteine <=> L-glutamate + 3-mercaptopyruvate in the cytosol. Cysteine Transaminase (EC 2.6.1.1, 2.6.1.3), encoded by rffA.
- 3-mercaptopyruvate + Sulfite => Pyruvate + thiosulfate(2-) in the cytosol. 3-Mercaptopyruvate:Cyanide Sulfurtransferase (EC 2.8.1.2), encoded by BH712_RS07085 or bioB.
- 3-Sulfolactate <=> H+ + Pyruvate + Sulfite in the cytosol. 3-sulfolactate bisulfite-lyase, encoded by BH712_RS04120 or gloA.
- O-Acetyl-L-serine + Reduced thioredoxin + thiosulfate(2-) <=> Acetate + L-cysteine + H+ + Sulfite + Oxidized thioredoxin in the cytosol. cysteine synthase (Thiosulfate) (EC 2.5.1.47), encoded by BH712_RS16760 or I6L63_RS16135.
- L-cysteine + H2O => Hydrogen sulfide + Ammonium + Pyruvate in the cytosol. Cysteine Desulfhydrase (EC 4.4.1.1), encoded by BH712_RS21420 or metC.
- O-Acetyl-L-serine + Hydrogen sulfide => Acetate + L-cysteine + H+ in the cytosol. cysteine synthase (EC 2.5.1.47), encoded by 888063.3.1376_7.peg or 888063.3.3137_5.peg or 888063.3.3143_7.peg.
- O-Acetyl-L-homoserine + L-cysteine => Acetate + L-cystathionine + H+ in the cytosol. O-Acetyl-L-homoserine succinate-lyase (adding cysteine) (EC 2.5.1.48), encoded by 888063.3.104.peg.
- L-cystathionine + H2O => L-homocysteine + Ammonium + Pyruvate in the cytosol. cystathionine b-lyase (EC 4.4.1.8), encoded by 888063.3.3691_18.peg.
- S-Adenosyl-L-homocysteine + H2O <=> Adenosine + L-homocysteine in the cytosol. Adenosylhomocysteinase (EC 3.3.1.1), encoded by I6L63_RS15060.
- L-homocysteine + L-serine => L-cystathionine + H2O in the cytosol. Cystathionine Beta-Synthase (EC 4.2.1.22), encoded by 888063.3.1376_7.peg or 888063.3.3137_5.peg or 888063.3.3143_7.peg.
- L-cysteine + O-Succinyl-L-homoserine <=> L-cystathionine + H+ + Succinate in the cytosol. O-succinylhomoserine lyase reversible (EC 4.2.99.9), encoded by BH712_RS15300 or metB.
- H2O + O-Succinyl-L-homoserine <=> 2-Oxobutanoate + H+ + Ammonium + Succinate in the cytosol. O-succinylhomoserine lyase (elimination), reversible (EC 4.2.99.9), encoded by BH712_RS15300 or metB.
- S-Adenosyl-L-methionine + L-homocysteine => S-Adenosyl-L-homocysteine + H+ + L-methionine in the cytosol. homocysteine S-methyltransferase (EC 2.1.1.10), encoded by 888063.3.1468.peg.
- 5 Methyltetrahydropteroyltri L glutamate + S-Adenosyl-L-homocysteine + H+ <=> S-Adenosyl-L-methionine + Tetrahydropteroyltri L glutamate in the cytosol. Methyltransferase (EC 2.1.1.-), encoded by BH712_RS13500 or BH712_RS03025 or I6L63_RS10265.
- S-Adenosyl-L-methionine + (S)-Coclaurine <=> S-Adenosyl-L-homocysteine + H+ + (S)-N-Methylcoclaurine in the cytosol. S-adenosyl-L-methionine:(S)-coclaurine-N-methyltransferase, encoded by tam or BH712_RS02580.
- S-Adenosyl-L-homocysteine + H2O <=> Adenine + S-Ribosyl-L-homocysteine in the cytosol. S-adenosylhomocysteine nucleosidase reversible (EC 3.2.2.9), encoded by BH712_RS10225 and BH712_RS10225.
- S-Ribosyl-L-homocysteine => 4,5-dihydroxy-2,3-pentanedione + L-homocysteine in the cytosol. S-ribosylhomocysteine cleavage enzyme (EC 4.4.1.21), encoded by luxS or BH712_RS22865.
- L-homocysteine + S-Methyl-L-methionine => H+ + 2 L-methionine in the cytosol. Homocysteine Methyltransferase (EC 2.1.1.10), encoded by mmuM or BH712_RS09470.
- ATP + H2O + L-methionine => S-Adenosyl-L-methionine + phosphate + Diphosphate in the cytosol. Methionine Adenosyltransferase (EC 2.5.1.6), encoded by BH712_RS21660.
- 3 S-Adenosyl-L-methionine <=> 3 5-Methylthioadenosine + 4 H+ + Nicotianamine in the cytosol. S-adenosyl-L-methionine:S-adenosyl-L-methionine 3-amino-3-carboxypropyltransferase, encoded by BH712_RS16760 or I6L63_RS16135.
- H2O + L-methionine => 2-Oxobutanoate + Methanethiol + Ammonium in the cytosol. methionine g lyase (EC 4.4.1.11), encoded by BH712_RS18525.
- L-methionine <=> 2-Aminobut-2-enoate + Methanethiol in the cytosol. L-methionine methanethiol-lyase, encoded by BH712_RS18525.
- L-Methionine Sulfoxide + Reduced thioredoxin <=> H2O + L-methionine + Oxidized thioredoxin in the cytosol. L-methionine-S-oxide reductase, reversible (EC 1.8.4.13, 1.8.4.14), encoded by BH712_RS11930.
- 5-Methyltetrahydrofolate + L-homocysteine => H+ + L-methionine + 5,6,7,8-Tetrahydrofolate in the cytosol. Methionine Synthase (EC 2.1.1.13), encoded by 888063.3.2106.peg.
- 5 Methyltetrahydropteroyltri L glutamate + L-homocysteine => L-methionine + Tetrahydropteroyltri L glutamate in the cytosol. 5 methyltetrahydropteroyltriglutamate homocysteine S methyltransferase (EC 2.1.1.14), encoded by 888063.3.2185_18.peg or 888063.3.2241_20.peg or 888063.3.4195_18.peg.
- 3-Mercaptolactate + NAD+ <=> H+ + 3-mercaptopyruvate + NADH in the cytosol. 3-Mercaptolactate:NAD+ Oxidoreductase (EC 1.1.1.27), encoded by BH712_RS15495.
- hydrogen cyanide + 3-mercaptopyruvate => H+ + Pyruvate + thiocyanate in the cytosol. 3-Mercaptopyruvate Sulfurtransferase (EC 2.8.1.2), encoded by BH712_RS07085 or bioB.
- L-homoserine + Succinyl-CoA => CoA + O-Succinyl-L-homoserine in the cytosol. homoserine O-succinyltransferase (EC 2.3.1.46), encoded by 888063.3.2111.peg.
- Phosphoadenosine phosphosulfate + Reduced thioredoxin => 2 H+ + adenosine 3,5-bismonophosphate(4-) + Sulfite + Oxidized thioredoxin in the cytosol. RE3009C, encoded by (BH712_RS22505 and unknown gene) or (I6L63_RS10595 or I6L63_RS13490).
- Acetyl-CoA + L-serine => O-Acetyl-L-serine + CoA in the cytosol. Serine acetyltransferase (EC 2.3.1.30), encoded by 888063.3.4236_1.peg.
- L-serine => Ammonium + Pyruvate in the cytosol. L-Serine Ammonia-Lyase Ec:4.3.1.17, encoded by (BH712_RS00610 or BH712_RS22360) and (BH712_RS22360 or BH712_RS00610).

Genes: BH712_RS13500, BH712_RS03025, I6L63_RS10265, I6L63_RS15060, BH712_RS10225, tam, BH712_RS02580, BH712_RS16760, I6L63_RS16135, BH712_RS21420, metC, 888063.3.1376_7.peg, 888063.3.3137_5.peg, 888063.3.3143_7.peg, rffA, 888063.3.3691_18.peg, BH712_RS07825, BH712_RS07820, 888063.3.1468.peg, mmuM, BH712_RS09470, BH712_RS07085, bioB, 888063.3.2111.peg, BH712_RS15495, BH712_RS21660, 888063.3.104.peg, BH712_RS18525, 888063.3.2106.peg, BH712_RS11930, 888063.3.2185_18.peg, 888063.3.2241_20.peg, 888063.3.4195_18.peg, BH712_RS22505, I6L63_RS10595, I6L63_RS13490, luxS, BH712_RS22865, 888063.3.4236_1.peg, BH712_RS15300, metB, BH712_RS04120, gloA, BH712_RS07810, BH712_RS00610, BH712_RS22360